Iron-sulfur cluster biosynthesis in Neisseria animaloris

Class: Cofactor biosynthesis. Proteins placed by automatic annotation (unreviewed entries).

Member: cysteine desulfurase (EC 2.8.1.7). Genes: iscS (NCTC12227_00850, A0A3S4XSR8)
  (sulfur carrier)-H + L-cysteine = (sulfur carrier)-SH + L-alanine [RHEA:43892]
